# Cadherin signaling - Cardiocondyla obscurior
KEGG pathway cobs04519
Organism: Cardiocondyla obscurior (Eukaryotes > Animals > Insects > Hymenoptera)
Derived from the reference map by orthology, which does not show that the pathway is active here.
Only part of this genome's gene assignments is listed here.

Interactions and regulation (reference wiring, genes placed by orthology)
- Key: -> activation, -| inhibition, => induced expression, =| repressed expression, --- binding, -+- dissociation, ..> indirect effect, -/- lost interaction, ... state change.
- the complex of Abi + Hspc300 + Hem + Sra-1 -> Arpc5 group (Arpc5, Arpc4, Arpc3a, Arpc1, Arp3, Arp2, Arpc2)
- Wg group (Wg, Wnt10, 139103271 [WNT4], 139109992 [WNT5], 139108747 [WNT6], 139102192 [WNT7], 139104212 [WNT11]) -> the complex of Arr + Fz2 group (Fz2, Fz, 139101316 [FZD9_10], 139106866 [FZD4])
- the complex of Arr + Fz2 group -> Dsh
- Dsh -| the complex of 139105518 [GSK3B] + Axn + 139107612 [APC]
- P120ctn -> Vav
- P120ctn -| Rho1
- Vav -> 139104732 [CDC42]; Rac1/Mtl/139103321 [RAC1]
- Rho1 -> 139107112 [ROCK1]
- 139107112 [ROCK1] -> Ikkbeta (indirect effect)
- Ikkbeta -> Cact/139104232 [NFKBIA] (phosphorylation)
- Cact/139104232 [NFKBIA] -+- Rel
- 139108906 [CTNNB1] -> 139108906 [CTNNB1] (indirect effect)
- 139108906 [CTNNB1] -+- Alpha-cat
- 139108906 [CTNNB1] -> the complex of 139109484 [TCF7L2] + 139112225 [EP300]
- Alpha-cat -| Ikkbeta
- 139105518 [GSK3B] -| 139108906 [CTNNB1] (phosphorylation)
- Axn -> the complex of 139105518 [GSK3B] + 139107612 [APC] + 139113371 [CSNK1A]
- P120ctn -> Rhogapp190
- Rhogapp190 -| Rho1
- 139108906 [CTNNB1] --- Alpha-cat
- Alpha-cat --- Jub; Cno/Vinc/Actn
- Alpha-cat -> the complex of Kibra + Mer
- Jub -> the complex of Scalloped + Yki (indirect effect)
- Jub -| the complex of Wts + Mats
- the complex of Wts + Mats -| the complex of Scalloped + Yki (phosphorylation)
- Kibra -> the complex of Wts + Mats
- Mer -> 139110754 [SAV1]
- 139110754 [SAV1] -> Wts (phosphorylation)
- Tao -> Lic (phosphorylation)
- Lic -> 139113274 [P38] (phosphorylation)
- 139113274 [P38] -> Tao
- Egfr -> Ras64b/Ras85d/139113556 [MRAS] (indirect effect)
- Dsor1 -> Rl (phosphorylation)
- the complex of Abi + Hspc300 + Hem + Sra-1 -> Arpc5 group
- 139112038 [SHOC2] -> Ras64b/Ras85d/139113556 [MRAS]
- Cad99c --- the complex of 139103105 [LHFPL] + 139110138 [TMIE] + 139107594 [CIB2]
- Sans/139106039 [USH1C] --- Myo61f group (Myo61f, Myo31df, Ck, 139102342 [MYO1], 139104179 [MYO1])
- Wg group -> the complex of Arr + Fz2 group
- the complex of Arr + Fz2 group -> 139108906 [CTNNB1] (indirect effect)
- 139108906 [CTNNB1] -> the complex of 139109484 [TCF7L2] + 139112225 [EP300]
- Ds --- Ft
- Ft --- 139113683 [AMOTL]; 139101204 [MPP5]; 139105632 [RERE]
- Stan --- the complex of Stan + Vang
- Vang -> 139108881 [PRICKLE]
- 139109992 [WNT5]/139104212 [WNT11] -> the complex of Stan + Fz2 group
- the complex of Stan + Fz2 group -> the complex of Dsh + Dgo
- the complex of Dsh + Dgo -> Daam
- the complex of Dsh + Dgo -> Rac1/Mtl/139103321 [RAC1] (indirect effect)
- Daam -+- Rho1
- Rho1 -> Bsk (indirect effect)
- Rac1/Mtl/139103321 [RAC1] -> Bsk (indirect effect)

Genes
- 139103271: wingless-type MMTV integration site family, member 4 [K00408]
- 139109992: wingless-type MMTV integration site family, member 5 [K00444]
- 139108747: wingless-type MMTV integration site family, member 6 [K00445]
- 139102192: wingless-type MMTV integration site family, member 7 [K00572]
- Wnt10 (139109068): wingless-type MMTV integration site family, member 10 [K01357]
- 139104212: wingless-type MMTV integration site family, member 11 [K01384]
- 139107612: adenomatosis polyposis coli protein [K02085]
- 139108906: catenin beta 1 [K02105]
- Axn (139113394): axin 1 [K02157]
- Dsh (139104555): segment polarity protein dishevelled [K02353]
- 139106866: frizzled 4 [K02354]
- Fz2 (139102829): frizzled 5/8 [K02375]
- Fz (139113803): frizzled 1/7 [K02432]
- Rel (139105142): nuclear factor NF-kappa-B p105 subunit [K02580]
- 139101316: frizzled 9/10 [K02842]
- Arr (139108498): low density lipoprotein receptor-related protein 5/6 [K03068]
- 139105518: glycogen synthase kinase 3 beta [K03083; EC 2.7.11.26]
- Wg (139109056): wingless-type MMTV integration site family, member 1 [K03209]
- Egfr (139110493): epidermal growth factor receptor [K04361; EC 2.7.10.1]
- Cad96ca (139108421): fibroblast growth factor receptor 1 [K04362; EC 2.7.10.1]
- Dsor1 (139111760): mitogen-activated protein kinase kinase 1 [K04368; EC 2.7.12.2]
- Rl (139101247): mitogen-activated protein kinase 1/3 [K04371; EC 2.7.11.24]
- Rac1 (139101888): Ras-related C3 botulinum toxin substrate 1 [K04392]
- 139103321: Ras-related C3 botulinum toxin substrate 1 [K04392]
- Mtl (139104584): Ras-related C3 botulinum toxin substrate 1 [K04392]
- 139104732: cdc42 homolog isoform X1 [K04393]
- Tao (139106398): thousand and one amino acid protein kinase [K04429; EC 2.7.11.1]
- Lic (139108994): mitogen-activated protein kinase kinase 3 [K04432; EC 2.7.12.2]
- Bsk (139107175): mitogen-activated protein kinase 8/9/10 (c-Jun N-terminal kinase) [K04440; EC 2.7.11.24]
- 139113274: p38 MAP kinase [K04441; EC 2.7.11.24]
- 139109484: transcription factor 7-like 2 [K04491]
- 139112225: E1A/CREB-binding protein [K04498; EC 2.3.1.48]
- Psn (139105957): presenilin 1 [K04505; EC 3.4.23.-]
- Vang (139101716): vang-like [K04510]
- 139108881: prickle [K04511]
- Daam (139102885): dishevelled associated activator of morphogenesis [K04512]
- Rho1 (139108462): Ras homolog gene family, member A [K04513]
- 139107112: Rho-associated protein kinase 1 [K04514; EC 2.7.11.39]
- Stan (139107327): cadherin EGF LAG seven-pass G-type receptor 1 [K04600]
- 139104232: NF-kappa-B inhibitor alpha [K04734]
- Cact (139104483): NF-kappa-B inhibitor alpha [K04734]
- 139102116: RYK receptor-like tyrosine kinase [K05128; EC 2.7.10.1]
- Dnt (139102117): RYK receptor-like tyrosine kinase [K05128; EC 2.7.10.1]
- Grd (139102329): gamma-aminobutyric acid receptor subunit alpha [K05175]
- 139109454: gamma-aminobutyric acid receptor subunit alpha [K05175]
- Rdl (139106321): gamma-aminobutyric acid receptor subunit beta [K05181]
- Lcch3 (139109458): gamma-aminobutyric acid receptor subunit beta [K05181]
- 139105632: arginine-glutamic acid dipeptide repeats protein [K05628]
- Alpha-cat (139106630): catenin alpha [K05691]
- Actn (139101938): actinin alpha 1/4 [K05699]
- Vinc (139104163): vinculin [K05700]
- Cno (139110394): afadin [K05702]
- Fak (139104130): focal adhesion kinase 1 [K05725; EC 2.7.10.2]
- Vav (139108472): guanine nucleotide exchange factor VAV [K05730]
- Rhogapp190 (139108447): glucocorticoid receptor DNA-binding factor 1 [K05732]
- Ena (139111676): enabled [K05746]
- Sra-1 (139111421): cytoplasmic FMR1 interacting protein [K05749]
- Hem (139110302): NCK-associated protein 1 [K05750]
- Abi (139110065): abl interactor 2 [K05751]
- Hspc300 (139111479): chromosome 3 open reading frame 10 [K05752]
- Arpc5 (139102737): actin related protein 2/3 complex, subunit 5 [K05754]
- Arpc4 (139111771): actin related protein 2/3 complex, subunit 4 [K05755]
- Arpc3a (139103835): actin related protein 2/3 complex, subunit 3 [K05756]
- Arpc1 (139110116): actin related protein 2/3 complex, subunit 1A/1B [K05757]
- Arpc2 (139110136): actin related protein 2/3 complex, subunit 2 [K05758]
- 139101204: MAGUK p55 subfamily member 5 [K06091]
- 139113683: angiomotin like [K06104]
- Pen-2 (139113527): presenilin enhancer 2 [K06170]
- Nct (139113326): nicastrin [K06171]
- Aph-1 (139107678): gamma-secretase subunit APH-1 [K06172]
- 139111502: serine/threonine-protein phosphatase PP1-beta catalytic subunit isoform X1 [K06269; EC 3.1.3.16]
- 14-3-3epsilon (139104658): 14-3-3 protein epsilon [K06630]
- Mats (139101606): MOB kinase activator 1 [K06685]
- 139109092: disintegrin and metalloproteinase domain-containing protein 10 [K06704; EC 3.4.24.81]
- Kuz (139110303): disintegrin and metalloproteinase domain-containing protein 10 [K06704; EC 3.4.24.81]
- Ikkbeta (139103909): inhibitor of nuclear factor kappa-B kinase subunit beta [K07209; EC 2.7.11.10]
- Ras85d (139111770): GTPase KRas [K07827]
- Ras64b (139104175): Ras-related protein R-Ras2 [K07830]
- 139113556: Ras-related protein M-Ras [K07831]
- Wts (139107454): serine/threonine-protein kinase LATS1/2 [K08791; EC 2.7.11.1]
- 139113371: casein kinase 1, alpha [K08957; EC 2.7.11.1]
- Scalloped (139106923): transcriptional enhancer factor [K09448]
- Myo61f (139101930): myosin I [K10356]
- 139102342: myosin I [K10356]
- 139104179: myosin I [K10356]
- Myo31df (139111974): myosin I [K10356]
- Ck (139113841): myosin VIIa [K10359]
- 14-3-3zeta (139108349): 14-3-3 protein beta/theta/zeta [K16197]
- Cad99c (139110393): protocadherin-15 [K16500]
- Ds (139111357): protocadherin-16/23 [K16507]
- Ft (139113077): protocadherin Fat 4 [K16669]
- Jub (139104541): LIM domain-containing protein [K16682]
- Mer (139112391): merlin [K16684]
- Kibra (139105635): protein KIBRA [K16685]
- 139110754: scaffold protein salvador [K16686]
- Yki (139110962): transcriptional coactivator YAP1 [K16687]
- Arp2 (139112419): actin-related protein 2 [K17260]
- Arp3 (139109725): actin-related protein 3 [K18584]
- 139112038: leucine-rich repeat protein SHOC2 [K19613]
- Dgo (139104450): ankyrin repeat domain-containing protein 6 [K21435]
- 139106039: harmonin [K21877]
- Sans (139103544): Usher syndrome type-1G protein [K21878]
- P120ctn (139102473): catenin delta-2 [K23491]
- 139107594: calcium and integrin-binding protein 2 [K23837]
- 139103105: LHFPL tetraspan subfamily member 2 protein-like [K23893]
- 139110138: transmembrane inner ear expressed protein [K23907]
